A KEGG organism pathway
Organism: Qipengyuania profunda (Prokaryotes > Bacteria > Alphaproteobacteria > Qipengyuania)
Genes are placed on KEGG's reference pathway by orthology. The organism may not use every step.
Only part of this genome's gene assignments is listed here.

[Reactions]
- UDP-glucose <=> UDP-glucuronate. UDP-glucose + H2O + 2 NAD+ <=> UDP-glucuronate + 2 NADH + 2 H+ (R00286, EC 1.1.1.22). Catalysed by UDPglucose 6-dehydrogenase: SD421_09235.
- D-Glucose 1-phosphate => UDP-glucose. UTP + D-Glucose 1-phosphate <=> Diphosphate + UDP-glucose (R00289, EC 2.7.7.9). Catalysed by UTP--glucose-1-phosphate uridylyltransferase: SD421_03350.
- D-Glucuronate <=> D-Fructuronate (R01482, EC 5.3.1.12). Catalysed by glucuronate isomerase: uxaC (SD421_06495).
- D-Galacturonate <=> D-Tagaturonate (R01983, EC 5.3.1.12). Catalysed by glucuronate isomerase: uxaC.
- 2-Dehydro-3-deoxy-D-gluconate <=> (4S)-4,6-Dihydroxy-2,5-dioxohexanoate. 2-Dehydro-3-deoxy-D-gluconate + NAD+ <=> (4S)-4,6-Dihydroxy-2,5-dioxohexanoate + NADH + H+ (R01542, EC 1.1.1.127). Catalysed by 2-dehydro-3-deoxy-D-gluconate 5-dehydrogenase: kduD (SD421_06440).
- D-Ribulose 5-phosphate <=> D-Xylulose 5-phosphate (R01529, EC 5.1.3.1). Catalysed by ribulose-phosphate 3-epimerase: rpe (SD421_03115).

The pathway described above: Pentose and glucuronate interconversions - Qipengyuania profunda
KEGG pathway qpr00040
Class: Metabolism > Carbohydrate metabolism
